23S rRNA modification in Oricola thermophila MEBiC13590

Genome GCF_013358405.1 (Alphaproteobacteria); 6 of 12 orthologous groups present.

- RlmE, 23S rRNA U2552 (ribose-2'-O)-methylase RlmE/FtsJ (COG0293; EC 2.1.1.166): HTY61_RS11080 (WP_175276848.1, 246 aa)
  uridine(2552) in 23S rRNA + S-adenosyl-L-methionine = 2'-O-methyluridine(2552) in 23S rRNA + S-adenosyl-L-homocysteine + H(+)
- RlmH, 23S rRNA pseudoU1915 N3-methylase RlmH (COG1576; EC 2.1.1.177): HTY61_RS16810 (WP_175277886.1, 161 aa)
  pseudouridine(1915) in 23S rRNA + S-adenosyl-L-methionine = N(3)-methylpseudouridine(1915) in 23S rRNA + S-adenosyl-L-homocysteine + H(+)
- RlmJ, 23S rRNA A2030 N6-methylase RlmJ (COG2961; EC 2.1.1.266): HTY61_RS07995 (WP_175276292.1, 285 aa)
  adenosine(2030) in 23S rRNA + S-adenosyl-L-methionine = N(6)-methyladenosine(2030) in 23S rRNA + S-adenosyl-L-homocysteine + H(+)
- RlmK, 23S rRNA G2069 N7-methylase RlmK or C1962 C5-methylase RlmI (COG1092; EC 2.1.1.264): HTY61_RS14400 (WP_175277450.1, 379 aa)
  guanosine(2069) in 23S rRNA + S-adenosyl-L-methionine = N(2)-methylguanosine(2069) in 23S rRNA + S-adenosyl-L-homocysteine + H(+)
- RlmN, 23S rRNA A2503 and tRNA A37 adenine C2-methylase RlmN (COG0820; EC 2.1.1.192): HTY61_RS16445 (WP_175277817.1, 411 aa)
  (1) adenosine(2503) in 23S rRNA + 2 reduced [2Fe-2S]-[ferredoxin] + 2 S-adenosyl-L-methionine = 2-methyladenosine(2503) in 23S rRNA + 5'-deoxyadenosine + L-methionine + 2 oxidized [2Fe-2S]-[ferredoxin] + S-adenosyl-L-homocysteine. (2) adenosine(37) in tRNA + 2 reduced [2Fe-2S]-[ferredoxin] + 2 S-adenosyl-L-methionine = 2-methyladenosine(37) in tRNA + 5'-deoxyadenosine + L-methionine + 2 oxidized [2Fe-2S]-[ferredoxin] + S-adenosyl-L-homocysteine
- RluA, 23S rRNA- or tRNA-specific pseudouridine synthase RluA (COG0564; EC 5.4.99.28;EC 5.4.99.29): HTY61_RS00055 (WP_246272863.1, 347 aa), HTY61_RS06940 (WP_175276104.1, 331 aa)
  uridine(32) in tRNA = pseudouridine(32) in tRNA; uridine(746) in 23S rRNA = pseudouridine(746) in 23S rRNA
Not found in this genome: RlmF (COG3129), RlmL (COG0116), RlmM (COG2933), RlhA (COG0826), MrnC (COG1939), YhaM (COG3481)
